# RNA processing > organelle machinery > ribonuclease activities > exo-/endoribonuclease (RNase J)

Organism: Solanum tuberosum
Source: MapMan bin assignment (PLAZA 5.0)

Genes assigned to this bin (1):
- PGSC0003DMG402015244

Identifier: 16.11.1.4
Parent bin: RNA processing > organelle machinery > ribonuclease activities
